Pathway: Toll-like receptor signaling pathway - Leishmania sp. Namibia
KEGG pathway lein04620
Organism: Leishmania sp. Namibia (Eukaryotes > Protists > Euglenozoa > Kinetoplasts)
Derived from the reference map by orthology, which does not show that the pathway is active here.
Class: Organismal Systems > Immune system

## Genes
  JIQ42_04232 (94187895): phosphatidylinositol-4,5-bisphosphate 3-kinase catalytic subunit alpha/beta/delta [K00922; EC 2.7.1.153]
  JIQ42_01937 (94185667): mitogen-activated protein kinase 1/3 [K04371; EC 2.7.11.24]
  JIQ42_03328 (94187011): mitogen-activated protein kinase 1/3 [K04371; EC 2.7.11.24]
  JIQ42_03578 (94187254): mitogen-activated protein kinase 1/3 [K04371; EC 2.7.11.24]
  JIQ42_07088 (94190685): mitogen-activated protein kinase 1/3 [K04371; EC 2.7.11.24]
